MapMan bin: Protein modification > phosphorylation > TKL protein kinase superfamily > receptor-like protein kinase (RLCK-Os)
Species: Sorghum bicolor
Database: MapMan bin assignment (PLAZA 5.0)
Identifier: 18.4.1.45
Parent bin: Protein modification > phosphorylation > TKL protein kinase superfamily

Genes assigned to this bin (5):
LOC110436191, LOC8079606, LOC8079607, LOC8082035, Sobic.006G246400
